Organism: Allostigmatella aurantiaca DW4/3-1. Proteins placed by automatic annotation (unreviewed entries).

Sub-pathway: (S)-lactate from pyruvate
Step 1 of 1: L-lactate dehydrogenase (EC 1.1.1.27). Genes: ldh (STAUR_5341, E3FMZ7)
  (S)-lactate + NAD(+) = pyruvate + NADH + H(+) [RHEA:23444]

Pathway: pyruvate fermentation to lactate (fermentation) in Allostigmatella aurantiaca DW4/3-1.
